# Redox homeostasis > glutathione-based redox regulation > glutathione S-transferase activities > class tau glutathione S-transferase

Organism: Manihot esculenta
Source: MapMan bin assignment (MapMan store resource 540)

Genes assigned to this bin (44):
LOC110599667, LOC110601968, LOC110602561, LOC110602940, LOC110602941, LOC110602942, LOC110607058, LOC110608751, LOC110608752, LOC110608753, LOC110608754, LOC110608755, LOC110608947, LOC110610322, LOC110610814, LOC110612106, LOC110612677, LOC110613521, LOC110616305, LOC110618789, LOC110621697, LOC110622001, LOC110622308, LOC110622309, LOC110622459,
LOC110622469, LOC110623479, LOC110623480, LOC110623670, LOC110625065, LOC110625076, LOC110625798, LOC110625801, LOC110625802, LOC110626138, LOC110626139, LOC110628561, LOC110630293, LOC122721239, LOC122724674, manes.06g093200, manes.10g113000, manes.10g113300, manes.11g046300

Identifier: 10.3.3.3
Parent bin: Redox homeostasis > glutathione-based redox regulation > glutathione S-transferase activities
